Organism: Tropilaelaps mercedesae. Proteins placed by automatic annotation (unreviewed entries).

Sub-pathway: D-ribose 5-phosphate from beta-D-ribopyranose
Step 2 of 2: ribokinase (EC 2.7.1.15). Genes: BIW11_14118 (A0A1V9WYY5), BIW11_02191 (A0A1V9X248)
  D-ribose + ATP = D-ribose 5-phosphate + ADP + H(+) [RHEA:13697]

Pathway: D-ribose degradation (carbohydrate metabolism) in Tropilaelaps mercedesae.
